Organism: Herbaspirillum seropedicae SmR1. Proteins placed by automatic annotation (unreviewed entries).

Other members. Genes: nifN (Hsero_2849, D8IZK1), nifE (Hsero_2850, D8IZK2), nifB (Hsero_2870, D8IZM2)

Pathway: Fe-Mo cofactor biosynthesis (cofactor biosynthesis) in Herbaspirillum seropedicae SmR1.
